EMBL GEMs Actinosynnema mirum DSM 43827: Cysteine Metabolism
Organism: Actinosynnema mirum DSM 43827
12 reactions and 20 genes.
The model file names no subsystems; reactions are grouped by the subsystem or pathway that their identifiers have in BiGG, VMH, KEGG or MetaCyc, so a group may be only a fragment of its pathway.

- Cys-Gly + H2O → L-Cysteine + Glycine in the cytosol. Alanyl aminopeptidase (cys-gly) (EC 3.4.13.18), encoded by WP_012783219.1 or WP_012783759.1 or WP_015800196.1.
- L-Cysteine + H2O → Hydrogen sulfide + Ammonium + Pyruvate in the cytosol. Cysteine Desulfhydrase (EC 4.4.1.8), encoded by WP_015800254.1.
- O-Acetyl-L-serine + Hydrogen sulfide → Acetate + L-Cysteine + H+ in the cytosol. Cysteine synthase (EC 2.5.1.65), encoded by WP_012783629.1 or WP_015803231.1 or WP_015805371.1.
- L-Cysteine → L-Alanine + Sulfur in the cytosol. Cysteine desulfurase, encoded by WP_015804738.1.
- 2-Oxoglutarate + L-Cysteine ⇌ L-Glutamate + Mercaptopyruvate in the cytosol. Cysteine transaminase (EC 2.6.1.3), encoded by WP_012783395.1.
- ATP + GTP + H2O + Sulfate → Adenosine 5'-phosphosulfate + GDP + Phosphate + Diphosphate in the cytosol. Sulfate adenyltransferase (EC 2.7.7.4), encoded by WP_015805292.1 or (WP_015800077.1 and WP_041836614.1).
- Adenosine 5'-phosphosulfate + ATP → ADP + H+ + 3'-Phosphoadenylyl sulfate in the cytosol. Adenylyl-sulfate kinase (EC 2.7.1.25), encoded by WP_015800077.1 and WP_041836614.1.
- 3'-Phosphoadenylyl sulfate + Reduced thioredoxin → 2 H+ + Adenosine 3',5'-bisphosphate + Sulfite + Oxidized thioredoxin in the cytosol. Phosphoadenylyl-sulfate reductase (thioredoxin) (EC 1.8.4.8), encoded by WP_015800613.1 or WP_015805754.1 or WP_085945072.1.
- H2O + Adenosine 3',5'-bisphosphate → AMP + Phosphate in the cytosol. 3',5'-bisphosphate nucleotidase (EC 3.1.3.7), encoded by WP_015803656.1 or WP_015805063.1.
- 5 H+ + 3 NADPH + Sulfite → 3 H2O + Hydrogen sulfide + 3 NADP+ in the cytosol. Sulfite reductase  NADPH2 (EC 1.8.1.2), encoded by WP_084798900.1.
- Acetyl-CoA + L-Serine ⇌ O-Acetyl-L-serine + CoA in the cytosol. Serine O-acetyltransferase (EC 2.3.1.30), encoded by WP_049797186.1.
- O-Acetyl-L-serine + Thiosulfate → Acetate + S-Sulfo-L-cysteine in the cytosol. O-acetyl-L-serine sulfhydrylase (EC 2.5.1.47), encoded by WP_015801173.1.

Genes: WP_015800077.1, WP_041836614.1, WP_012783219.1, WP_012783759.1, WP_015800196.1, WP_015803656.1, WP_015805063.1, WP_015800254.1, WP_015804738.1, WP_012783629.1, WP_015803231.1, WP_015805371.1, WP_012783395.1, WP_015800613.1, WP_015805754.1, WP_085945072.1, WP_015805292.1, WP_049797186.1, WP_015801173.1, WP_084798900.1